A KEGG organism pathway
Organism: Sphingomonas sinipercae (Prokaryotes > Bacteria > Alphaproteobacteria > Sphingomonas)
The steps and any description are KEGG's general ones. This genome's genes are matched to them by orthology.

Genes
G7078_00845: aminotransferase class I/II-fold pyridoxal phosphate-dependent enzyme [K00654; EC 2.3.1.50]
hutH (G7078_00340): histidine ammonia-lyase [K01745; EC 4.3.1.3]

Name of this pathway: Cornified envelope formation - Sphingomonas sinipercae
KEGG pathway ssin04382
Class: Organismal Systems > Development and regeneration
